A KEGG organism pathway
Organism: Phytobacter sp. MRY16-398 (Prokaryotes > Bacteria > Enterobacteria > Phytobacter)
Genes are placed on KEGG's reference pathway by orthology. The organism may not use every step.

Reactions
  di-trans,poly-cis-Undecaprenyl diphosphate => di-trans,poly-cis-Undecaprenyl phosphate. di-trans,poly-cis-Undecaprenyl diphosphate + H2O <=> di-trans,poly-cis-Undecaprenyl phosphate + Orthophosphate (R05627, EC 3.6.1.27). Catalysed by undecaprenyl-diphosphatase: uppP (MRY16398_07220); undecaprenyl-diphosphatase: ybjG (MRY16398_39030).
  D-Alanine + (DAG)1 (Glc)2 (GlcNAc)1 (Gro)2 (*)1 (P)2 => (Ala)1 (DAG)1 (Glc)2 (GlcNAc)1 (Gro)2 (*)1 (P)2. ATP + D-Alanine + G13185 <=> AMP + Diphosphate + G13186 (R12812, EC 6.1.1.13). Catalysed by D-alanine--poly(phosphoribitol) ligase subunit 1: dltA (MRY16398_43010); membrane protein involved in D-alanine export: dltB (MRY16398_43000); D-alanine transfer protein: MRY16398_42990; D-alanine--poly(phosphoribitol) ligase subunit 2: MRY16398_43020.
  D-Alanine + (DAG)1 (Gal)2 (Glc)1 (Gro)2 (*)1 (P)2 => (Ala)1 (DAG)1 (Gal)2 (Glc)1 (Gro)2 (*)1 (P)2. ATP + D-Alanine + G13192 <=> AMP + Diphosphate + G13193 (R12904, EC 6.1.1.13). Catalysed by D-alanine--poly(phosphoribitol) ligase subunit 1: dltA; membrane protein involved in D-alanine export: dltB; D-alanine transfer protein: MRY16398_42990; D-alanine--poly(phosphoribitol) ligase subunit 2: MRY16398_43020.
  UDP-N-acetyl-D-glucosamine + di-trans,poly-cis-Undecaprenyl phosphate => N-Acetyl-alpha-D-glucosaminyl-diphospho-ditrans,octacis-undecaprenol. UDP-N-acetyl-D-glucosamine + di-trans,poly-cis-Undecaprenyl phosphate <=> N-Acetyl-alpha-D-glucosaminyl-diphospho-ditrans,octacis-undecaprenol + UMP (R12859, EC 2.7.8.33). Catalysed by UDP-GlcNAc:undecaprenyl-phosphate/decaprenyl-phosphate GlcNAc-1-phosphate transferase: wecA (MRY16398_54570).
  D-Alanine + alpha-Glycosylated WTA => (Ala)1 (Glc)1 (GlcNAc)1 (Gro)2 (ManNAc)1 (*)1 (P)2 (PP-Und)1. ATP + D-Alanine + alpha-Glycosylated WTA <=> AMP + Diphosphate + G13180 (R12863, EC 6.1.1.13). Catalysed by D-alanine--poly(phosphoribitol) ligase subunit 1: dltA; membrane protein involved in D-alanine export: dltB; D-alanine transfer protein: MRY16398_42990; D-alanine--poly(phosphoribitol) ligase subunit 2: MRY16398_43020.
  D-Alanine + beta-Glycosylated WTA => (Ala)1 (Glc)1 (GlcNAc)1 (Gro)1 (ManNAc)1 (Rib-ol)2 (*)1 (P)3 (PP-Und)1. ATP + D-Alanine + beta-Glycosylated WTA <=> AMP + Diphosphate + G13171 (R12867, EC 6.1.1.13). Catalysed by D-alanine--poly(phosphoribitol) ligase subunit 1: dltA; membrane protein involved in D-alanine export: dltB; D-alanine transfer protein: MRY16398_42990; D-alanine--poly(phosphoribitol) ligase subunit 2: MRY16398_43020.
  D-Alanine + alpha-O-GlcNAcylated WTA => (Ala)1 (GlcNAc)2 (Gro)2 (ManNAc)1 (Rib-ol)1 (*)1 (P)3 (PP-Und)1. ATP + D-Alanine + alpha-O-GlcNAcylated WTA <=> AMP + Diphosphate + G13175 (R12871, EC 6.1.1.13). Catalysed by D-alanine--poly(phosphoribitol) ligase subunit 1: dltA; membrane protein involved in D-alanine export: dltB; D-alanine transfer protein: MRY16398_42990; D-alanine--poly(phosphoribitol) ligase subunit 2: MRY16398_43020.
  D-Alanine + beta-O-GlcNAcylated WTA => (Ala)1 (GlcNAc)2 (Gro)2 (ManNAc)1 (Rib-ol)1 (*)1 (P)3 (PP-Und)1. ATP + D-Alanine + beta-O-GlcNAcylated WTA <=> AMP + Diphosphate + G13177 (R12873, EC 6.1.1.13). Catalysed by D-alanine--poly(phosphoribitol) ligase subunit 1: dltA; membrane protein involved in D-alanine export: dltB; D-alanine transfer protein: MRY16398_42990; D-alanine--poly(phosphoribitol) ligase subunit 2: MRY16398_43020.
  D-Alanine + (GlcNAc)2 (Gro)2 (ManNAc)1 (Rib-ol)1 (*)1 (P)3 (PP-Und)1 => (Ala)1 (GlcNAc)2 (Gro)2 (ManNAc)1 (Rib-ol)1 (*)1 (P)3 (PP-Und)1. ATP + D-Alanine + G13178 <=> AMP + Diphosphate + G13179 (R12875, EC 6.1.1.13). Catalysed by D-alanine--poly(phosphoribitol) ligase subunit 1: dltA; membrane protein involved in D-alanine export: dltB; D-alanine transfer protein: MRY16398_42990; D-alanine--poly(phosphoribitol) ligase subunit 2: MRY16398_43020.

Compounds on the reference map, across all species
UDP-N-acetyl-alpha-D-glucosamine; Choline; D-Alanine; CDP-choline; Phosphatidylglycerol; CDP-glycerol; Choline phosphate; 1,2-Diacyl-sn-glycerol; CDP-ribitol; di-trans,poly-cis-Undecaprenyl diphosphate; UDP-2-acetamido-4-dehydro-2,6-dideoxyglucose; di-trans,poly-cis-Undecaprenyl phosphate; N-Acetyl-beta-D-mannosaminyl-(1->4)-N-acetyl-alpha-D-glucosaminyl-diphospho-ditrans,octacis-undecaprenol; UDP-D-glucose; UDP-D-galactose; UDP-N-acetyl-D-glucosamine; UDP-N-acetyl-D-galactosamine; UDP-N-acetyl-D-mannosamine; beta-GlcNAc-P-undecaprenol; N-Acetyl-alpha-D-glucosaminyl-diphospho-ditrans,octacis-undecaprenol; 4-O-[(2R)-1-Glycerophospho]-N-acetyl-beta-D-mannosaminyl-(1->4)-N-acetyl-alpha-D-glucosaminyl-diphospho-ditrans,octacis-undecaprenol; PolyGroP-WTA; alpha-Glycosylated WTA; Und-PP-GlcNAc-ManNAc-GroP-RboP; PolyRboP-WTA; beta-Glycosylated WTA; (Ala)1 (Glc)1 (GlcNAc)1 (Gro)1 (ManNAc)1 (Rib-ol)2 (*)1 (P)3 (PP-Und)1; (GlcNAc)1 (Gro)2 (ManNAc)1 (P)2 (PP-Und)1; (GlcNAc)1 (Gro)2 (ManNAc)1 (Rib-ol)1 (*)1 (P)3 (PP-Und)1; alpha-O-GlcNAcylated WTA; (Ala)1 (GlcNAc)2 (Gro)2 (ManNAc)1 (Rib-ol)1 (*)1 (P)3 (PP-Und)1; beta-O-GlcNAcylated WTA; (Ala)1 (GlcNAc)2 (Gro)2 (ManNAc)1 (Rib-ol)1 (*)1 (P)3 (PP-Und)1; (GlcNAc)2 (Gro)2 (ManNAc)1 (Rib-ol)1 (*)1 (P)3 (PP-Und)1; (Ala)1 (GlcNAc)2 (Gro)2 (ManNAc)1 (Rib-ol)1 (*)1 (P)3 (PP-Und)1; (Ala)1 (Glc)1 (GlcNAc)1 (Gro)2 (ManNAc)1 (*)1 (P)2 (PP-Und)1; beta-Glc-DAG; Glc2-DAG; GroP-Glc2DAG; Polyglycerolphosphate lipoteichoic acid; (DAG)1 (Glc)2 (GlcNAc)1 (Gro)2 (*)1 (P)2; (Ala)1 (DAG)1 (Glc)2 (GlcNAc)1 (Gro)2 (*)1 (P)2; alpha-Glc-DAG; GalGlc-DAG; GroP-Gal-Glc-DAG; Polyglycerolphosphate lipoteichoic acid; Und-P-Gal; (DAG)1 (Gal)2 (Glc)1 (Gro)2 (*)1 (P)2; (Ala)1 (DAG)1 (Gal)2 (Glc)1 (Gro)2 (*)1 (P)2; UDP-AATGal; (FucNAc4N)1 (PP-Und)1; (FucNAc4N)1 (Glc)1 (PP-Und)1; (FucNAc4N)1 (Glc)1 (Rib-ol)1 (P)1 (PP-Und)1; (FucNAc4N)1 (GalNAc)1 (Glc)1 (Rib-ol)1 (P)1 (PP-Und)1; (FucNAc4N)1 (GalNAc)2 (Glc)1 (Rib-ol)1 (P)1 (PP-Und)1; (Cho)1 (FucNAc4N)1 (GalNAc)2 (Glc)1 (Rib-ol)1 (P)2 (PP-Und)1; (Cho)2 (FucNAc4N)1 (GalNAc)2 (Glc)1 (Rib-ol)1 (P)3 (PP-Und)1; (Cho)4 (FucNAc4N)2 (GalNAc)4 (Glc)2 (Rib-ol)2 (*)1 (P)6 (PP-Und)1; (Cho)4 (DAG)1 (FucNAc4N)2 (GalNAc)4 (Glc)3 (Rib-ol)2 (*)1 (P)6

The pathway described above: Teichoic acid biosynthesis - Phytobacter sp. MRY16-398
KEGG pathway mety00552
Class: Metabolism > Glycan biosynthesis and metabolism

Teichoic acids (TAs) are a class of cell surface glycopolymers found in the cell wall of Gram-positive bacteria. They are anionic polymers consisting of glycerol phosphate (GroP) or ribitol phosphate (RboP) repeat units linked by phosphodiester bonds. There are two types of teichoic acids: wall teichoic acid (WTA), which is attached to peptidoglycan by a disaccharide linkage unit, and lipoteichoic acid (LTA), which is attached to the plasma membrane by the Glc-DAG anchor. The repat units of both WTA and LTA may further be modified by glycosyl residues and/or D-alanine esters, generating structural variations.

Related pathways
  Glycerolipid metabolism; Terpenoid backbone biosynthesis
